MapMan bin: Coenzyme metabolism > molybdenum cofactor biosynthesis > precursor Z biosynthesis
Species: Solanum tuberosum
Database: MapMan bin assignment (PLAZA 5.0)
Identifier: 7.1.1
Parent bin: Coenzyme metabolism > molybdenum cofactor biosynthesis
Child terms with annotated genes: Coenzyme metabolism > molybdenum cofactor biosynthesis > precursor Z biosynthesis > cyclic pyranopterin monophosphate synthase (CNX2) (1); Coenzyme metabolism > molybdenum cofactor biosynthesis > precursor Z biosynthesis > accessory protein (CNX3) (1)

Coenzyme metabolism > molybdenum cofactor biosynthesis > precursor Z biosynthesis > cyclic pyranopterin monophosphate synthase (CNX2) (1):
LOC102595047

Coenzyme metabolism > molybdenum cofactor biosynthesis > precursor Z biosynthesis > accessory protein (CNX3) (1):
LOC102601362
